Organism: Rasiella rasia RR4-40, genome GCF_011044175.1 (Bacteroidota); 6 of 18 orthologous groups of one pathway present.

- GpsA, Glycerol-3-phosphate dehydrogenase (COG0240; EC 1.1.1.94): G5B37_RS10835 (WP_164680050.1, 334 aa)
  (1) sn-glycerol 3-phosphate + NAD(+) = dihydroxyacetone phosphate + NADH + H(+). (2) sn-glycerol 3-phosphate + NADP(+) = dihydroxyacetone phosphate + NADPH + H(+)
- HMG1, Hydroxymethylglutaryl-CoA reductase (COG1257; EC 1.1.1.34): G5B37_RS07425 (WP_164679414.1, 435 aa)
  (R)-mevalonate + 2 NADP(+) + CoA = (3S)-3-hydroxy-3-methylglutaryl-CoA + 2 NADPH + 2 H(+)
- ERG12, Mevalonate kinase (COG1577; EC 2.7.1.36): G5B37_RS07430 (WP_164679415.1, 299 aa), G5B37_RS07640 (WP_164679454.1, 312 aa)
  (R)-mevalonate + ATP = (R)-5-phosphomevalonate + ADP + H(+)
- MVD1, Mevalonate pyrophosphate decarboxylase (COG3407; EC 4.1.1.33): G5B37_RS07645 (WP_164679455.1, 359 aa)
  (R)-5-diphosphomevalonate + ATP = isopentenyl diphosphate + ADP + CO2 + phosphate
- Idi, Isopentenyldiphosphate isomerase (COG1443; EC 5.3.3.2): G5B37_RS05495 (WP_164679064.1, 172 aa)
  isopentenyl diphosphate = dimethylallyl diphosphate
- IspA, Geranylgeranyl pyrophosphate synthase (COG0142; EC 2.5.1.10): G5B37_RS08945 (WP_164679698.1, 324 aa), G5B37_RS12640 (WP_164680390.1, 325 aa)
  isopentenyl diphosphate + (2E)-geranyl diphosphate = (2E,6E)-farnesyl diphosphate + diphosphate
Not found in this genome: GlpA (COG0578), DAK1 (COG2376), GldA (COG0371), PksG (COG3425), ERG8 (COG3890), LldD (COG1304), Dxr (COG0743), IspD (COG1211), IspE (COG1947), IspF (COG0245), IspG (COG0821), IspH (COG0761)

Pathway or system: Isoprenoid biosynthesis.
